S-adenosyl-L-methionine biosynthesis in Micavibrio aeruginosavorus ARL-13

Class: Amino-acid biosynthesis. Proteins placed by automatic annotation (unreviewed entries).

Sub-pathway: S-adenosyl-L-methionine from L-methionine
Step 1 of 1: methionine adenosyltransferase (EC 2.5.1.6). Genes: metK (MICA_1118, G2KNB3)
  L-methionine + ATP + H2O = S-adenosyl-L-methionine + phosphate + diphosphate [RHEA:21080]
